# Biosynthesis of various antibiotics - Streptomyces spongiicola
KEGG pathway sspo00998
Organism: Streptomyces spongiicola (Prokaryotes > Bacteria > Actinomycetota > Streptomyces)
Genes are placed on KEGG's reference pathway by orthology. The organism may not use every step.
Class: Metabolism > Biosynthesis of other secondary metabolites

[Reactions]
* Anthraniloyl-CoA => 2-Methylquinolin-4-ol. Anthraniloyl-CoA + 2 Malonyl-CoA <=> 2-Methylquinolin-4-ol + 3 CO2 + 3 CoA (R12049, EC 2.3.1.-). Catalysed by acyl carrier protein: DDQ41_00150, DDQ41_00180, DDQ41_00475, DDQ41_05740, DDQ41_16030, DDQ41_16085.
* Phosphoenolpyruvate <=> 3-Phosphonopyruvate (R00661, EC 5.4.2.9). Catalysed by phosphoenolpyruvate phosphomutase: DDQ41_14920.
* L-Aspartate => (2S)-2-Nitrobutanedioate. L-Aspartate + 3 NADPH + 3 H+ + 3 Oxygen <=> (2S)-2-Nitrobutanedioate + 3 NADP+ + 4 H2O (R12907, EC 1.14.13.248). Catalysed by L-aspartate N-monooxygenase (nitrosuccinate-forming): DDQ41_19480.
* (2S)-2-Nitrobutanedioate => Nitrite. (2S)-2-Nitrobutanedioate <=> Fumarate + Nitrite (R12947, EC 4.3.99.5). Catalysed by nitrosuccinate lyase: pcaB (DDQ41_19485).
* O-Phospho-L-serine => N-[(2S)-2-Amino-2-carboxyethyl]-L-glutamate. O-Phospho-L-serine + L-Glutamate <=> N-[(2S)-2-Amino-2-carboxyethyl]-L-glutamate + Orthophosphate (R11705, EC 2.5.1.140). Catalysed by N-(2-amino-2-carboxyethyl)-L-glutamate synthase: DDQ41_00165, DDQ41_16125, DDQ41_19395.
